Carbohydrate-active enzymes of one genome, by CAZy family (locus or protein name [GenBank protein]).
Glycoside Hydrolases (GH) in 10 proteins; GlycosylTransferases (GT) in 28 proteins; Carbohydrate Esterases (CE) in 2 proteins; Carbohydrate-Binding Modules (CBM) in 4 proteins

GH3 (1): AAHN93_07110 (NagZ) [XAK01578.1]
GH23 (3): AAHN93_09590 [XAJ99329.1]; AAHN93_06455 [XAK01463.1]; AAHN93_05030 [XAK01199.1]
GH23+CBM50+CBM50 (1): AAHN93_07885 [XAJ99011.1]
GH102 (1): AAHN93_13040 [XAJ99935.1]
GH103 (1): AAHN93_11135 (MltB) [XAJ99611.1]
GHnc (2): AAHN93_14620 [XAK00228.1]; AAHN93_02170 (MltG) [XAK01645.1]
GT2 (6): AAHN93_10750 [XAJ99539.1]; AAHN93_05180 [XAK01227.1]; AAHN93_12810 [XAJ99897.1]; AAHN93_12470 [XAJ99835.1]; AAHN93_11050 [XAJ99595.1]; AAHN93_07910 (PgaC) (fragment) [XAJ99016.1]
GT2+GTnc (1): AAHN93_12805 [XAJ99896.1]
GT4 (4): AAHN93_00640 [XAK00388.1]; AAHN93_00630 [XAK00386.1]; AAHN93_11045 [XAJ99594.1]; AAHN93_00660 [XAK00392.1]
GT4+GT2+GT4 (1): AAHN93_05695 (fragment) [XAK01324.1]
GT19 (1): AAHN93_00410 (LpxB) [XAK00345.1]
GT28 (1): AAHN93_09360 (MurG) [XAJ99286.1]
GT30 (1): AAHN93_06390 [XAK01451.1]
GT51 (2): AAHN93_06425 [XAK01457.1]; AAHN93_00710 (MtgA) [XAK01627.1]
GT89 (1): AAHN93_01385 [XAK00524.1]
GT104 (1): AAHN93_00490 (EarP) [XAK00359.1]
GT119 (2): AAHN93_09365 (FtsW) [XAJ99287.1]; AAHN93_07945 (RodA) [XAJ99023.1]
GT121 (2): AAHN93_12465 [XAK01749.1]; AAHN93_11040 [XAJ99593.1]
GTnc (3): AAHN93_11055 [XAJ99596.1]; AAHN93_11060 [XAJ99597.1]; AAHN93_05705 (fragment) [XAK01325.1]
CE4+GH153 (1): AAHN93_07905 (PgaB) [XAJ99015.1]
CE11 (1): AAHN93_09330 (LpxC) [XAJ99280.1]
CBM50 (3): AAHN93_09535 (LysM) [XAJ99318.1]; AAHN93_01435 [XAK00533.1]; AAHN93_06985 [XAK01556.1]

This is Vandammella animalimorsus W29-2.